Thiamine diphosphate biosynthesis in Brachybacterium ginsengisoli

Class: Cofactor biosynthesis. Proteins placed by automatic annotation (unreviewed entries).

Sub-pathway: 4-amino-2-methyl-5-diphosphomethylpyrimidine from 5-amino-1-(5-phospho-D-ribosyl)imidazole
Step 2 of 3: hydroxymethylpyrimidine kinase (EC 2.7.1.49); phosphooxymethylpyrimidine kinase (EC 2.7.4.7). Genes: thiD (CFK41_02815, A0A291GUH3), CFK41_12855 (A0A291GZC1)
  4-amino-5-hydroxymethyl-2-methylpyrimidine + ATP = 4-amino-2-methyl-5-(phosphooxymethyl)pyrimidine + ADP + H(+) [RHEA:23096]
  4-amino-2-methyl-5-(phosphooxymethyl)pyrimidine + ATP = 4-amino-2-methyl-5-(diphosphooxymethyl)pyrimidine + ADP [RHEA:19893]

Sub-pathway: 4-methyl-5-(2-phosphoethyl)-thiazole from 5-(2-hydroxyethyl)-4-methylthiazole
Step 1 of 1: hydroxyethylthiazole kinase (EC 2.7.1.50). Genes: thiM (CFK41_02805, A0A291GUG3)
  5-(2-hydroxyethyl)-4-methylthiazole + ATP = 4-methyl-5-(2-phosphooxyethyl)-thiazole + ADP + H(+) [RHEA:24212]

Sub-pathway: thiamine phosphate from 4-amino-2-methyl-5-diphosphomethylpyrimidine and 4-methyl-5-(2-phosphoethyl)-thiazole
Step 1 of 1: thiamine phosphate synthase (EC 2.5.1.3). Genes: thiE (CFK41_02800, A0A291GUF8)
  4-methyl-5-(2-phosphooxyethyl)-thiazole + 4-amino-2-methyl-5-(diphosphooxymethyl)pyrimidine + H(+) = thiamine phosphate + diphosphate [RHEA:22328]
  2-(2-carboxy-4-methylthiazol-5-yl)ethyl phosphate + 4-amino-2-methyl-5-(diphosphooxymethyl)pyrimidine + 2 H(+) = thiamine phosphate + CO2 + diphosphate [RHEA:47848]
  2-[(2R,5Z)-2-carboxy-4-methylthiazol-5(2H)-ylidene]ethyl phosphate + 4-amino-2-methyl-5-(diphosphooxymethyl)pyrimidine + 2 H(+) = thiamine phosphate + CO2 + diphosphate [RHEA:47844]

Sub-pathway: thiamine diphosphate from thiamine phosphate
Step 1 of 1: thiamine-phosphate kinase (EC 2.7.4.16). Genes: thiL (CFK41_07395, A0A291GWU1)
  thiamine phosphate + ATP = thiamine diphosphate + ADP [RHEA:15913]

Not placed at a step:
Member: pyridoxal kinase (EC 2.7.1.35). Genes: CFK41_01045 (A0A291GTJ4)
  pyridoxal + ATP = pyridoxal 5'-phosphate + ADP + H(+) [RHEA:10224]
Member: phosphomethylpyrimidine synthase (EC 4.1.99.17). Genes: thiC (CFK41_07775, A0A291GX11)
  5-amino-1-(5-phospho-beta-D-ribosyl)imidazole + S-adenosyl-L-methionine = 4-amino-2-methyl-5-(phosphooxymethyl)pyrimidine + CO + 5'-deoxyadenosine + formate + L-methionine + 3 H(+) [RHEA:24840]
